Clusters of the STRING functional association network
Organism: Callithrix jacchus

Fatty acid beta-oxidation: ACADSB, ACADS, GCDH, CRYL1, ECHS1, ACADM, HADHB, HADHA, ACAA1, ETFA, ECI1, HADH, ACADVL, HSD17B4, ETFB, ACOX2, CRAT, ECI2, CARTPT, ACAA2, AMACR, ACAT1, SMIM44, ACAD8, ACOX1, DECR1, LOC100391255, CDY1, ENSCJAP00000071307, ACAD11, EHHADH, ETFDH, ECH1, ENSCJAP00000076852, ENSCJAP00000079027
Fatty acid beta-oxidation: ACADSB, ACADS, GCDH, CRYL1, ECHS1, ACADM, HADHB, HADHA, ACAA1, ETFA, ECI1, HADH, ACADVL, HSD17B4, ETFB, ACOX2, CRAT, ECI2, CARTPT, ACAA2, AMACR, ACAD8, ACOX1, LOC100391255, CDY1, ENSCJAP00000071307, EHHADH, ETFDH, ECH1
Fatty acid beta-oxidation: ACADSB, ACADS, GCDH, CRYL1, ECHS1, ACADM, HADHB, HADHA, ACAA1, ETFA, ECI1, HADH, ACADVL, HSD17B4, ETFB, ACOX2, ECI2, CARTPT, ACAA2, AMACR, ACAD8, ACOX1, EHHADH, ETFDH
Mixed, incl. Mitochondrial fatty acid beta-oxidation of saturated fatty acids, and delta(3)-delta(2)-enoyl-CoA isomerase activity: ACADSB, ACADS, ECHS1, ACADM, HADHB, HADHA, ACAA1, ETFA, ECI1, HADH, ACADVL, ETFB, ECI2, ACAA2, ACAD8, ACOX1, EHHADH, ETFDH
Beta oxidation of hexanoyl-CoA to butanoyl-CoA, and delta(3)-delta(2)-enoyl-CoA isomerase activity: ACADS, HADHB, HADHA, ACAA1, ECI1, HADH, ACADVL, ECI2, ACAA2, EHHADH
Beta oxidation of palmitoyl-CoA to myristoyl-CoA, and long-chain-3-hydroxyacyl-CoA dehydrogenase activity: HADHB, HADHA, ACADVL, ACAA2, EHHADH
acyl-CoA oxidase activity, and 3alpha,7alpha,12alpha-trihydroxy-5beta-cholest-24-enoyl-CoA hydratase activity: CRAT, LOC100391255, CDY1, ENSCJAP00000071307, ECH1
Synthesis and degradation of ketone bodies, and itaconyl-CoA hydratase activity: HMGCS1, AUH, HMGCLL1, BDH1, BDH2, HMGCR, HMGCS2, HMGCL, AACS, ACAT2, OXCT1
Synthesis and degradation of ketone bodies, and Acetyl-coenzyme A synthetase N-terminus: HMGCS1, HMGCLL1, HMGCR, HMGCS2, AACS, ACAT2
Ligase activity, forming carbon-carbon bonds, and Response to biotin: MCCC2, IVD, PCCA, HPDL, PC, PCCB, MCCC1, HLCS
Fatty acid biosynthesis, and 2,4-dienoyl-CoA reductase (NADPH) activity: OXSM, MECR, DECR2, AASDH, AASDHPPT, HSD17B8, CBR4, HTD2, ENSCJAP00000070348, MCAT
3-oxoacyl-[acyl-carrier-protein] synthase activity, and Beta-alanine metabolic process: OXSM, AASDH, AASDHPPT, ENSCJAP00000070348, MCAT
Fatty acid biosynthesis, and Carnitine O-palmitoyltransferase N-terminus: PPT2, CPT1C, ACSL1, ACSL4, ACACB, CPT1A, ACSBG2, ACSL5, PPT1, CPT1B, ACSL3
Carnitine O-palmitoyltransferase N-terminus, and Intracellular metabolism of fatty acids regulates insulin secretion: ACSL1, ACSL4, CPT1A, CPT1B, ACSL3
beta-Alanine metabolism, and Taurine biosynthetic process: ECHDC1, GADL1, ALDH9A1, BBOX1, GAD2, HIBADH, ALDH1B1, ALDH3A1, ALDH2, AOC3, AKR1A1, CDO1, ABAT, ACSS2, CSAD, ACSS3, SMOX, F7IP29_CALJA, ALDH5A1, AGXT2, ALDH6A1, ADO, ALDH3B1, CARNS1, GAD1, HIBCH, ALDH3A2, CNDP1
beta-Alanine metabolism, and propionate-CoA ligase activity: ECHDC1, GADL1, ALDH9A1, BBOX1, HIBADH, ALDH1B1, ALDH3A1, ALDH2, AOC3, AKR1A1, ABAT, ACSS2, ACSS3, SMOX, F7IP29_CALJA, ALDH5A1, AGXT2, ALDH6A1, ALDH3B1, CARNS1, HIBCH, ALDH3A2, CNDP1
beta-Alanine metabolism, and propionate-CoA ligase activity: ECHDC1, GADL1, ALDH9A1, BBOX1, HIBADH, ALDH1B1, ALDH2, AOC3, ABAT, ACSS2, ACSS3, SMOX, ALDH5A1, AGXT2, ALDH6A1, HIBCH, ALDH3A2
Mixed, incl. Valine catabolic process, and Degradation of GABA: ECHDC1, GADL1, HIBADH, ALDH1B1, ABAT, ACSS2, ACSS3, ALDH5A1, AGXT2, ALDH6A1, HIBCH, ALDH3A2
propionate-CoA ligase activity, and Aldehyde dehydrogenase NAD(P)-dependent: ECHDC1, ACSS2, ACSS3, ALDH6A1, ALDH3A2
Degradation of GABA, and Glyoxylate catabolic process: GADL1, ALDH1B1, ABAT, ALDH5A1, AGXT2
Carnitine biosynthetic process, and Copper amine oxidase: ALDH9A1, BBOX1, ALDH2, AOC3, SMOX
3-chloroallyl aldehyde dehydrogenase activity, and Carnosine metabolic process: ALDH3A1, AKR1A1, F7IP29_CALJA, ALDH3B1, CARNS1, CNDP1
Taurine and hypotaurine metabolism: GAD2, CDO1, CSAD, ADO, GAD1
Mixed, incl. Quinone oxidoreductase/zeta-crystallin, conserved site, and Biliverdin reductase (NAD(P)+) activity: LIPJ, HSD17B11, CRYZ, BLVRA, VAT1, DHRS13, IYD, C1orf146, C15orf41, PECR, ISOC1, LIPM, LOC100387026, ENSCJAP00000069673, METAP1D, BLVRB, LOC100393595, ENSCJAP00000077238
Mixed, incl. Biliverdin reductase (NAD(P)+) activity, and KR domain: HSD17B11, BLVRA, DHRS13, IYD, PECR, ISOC1, LIPM, ENSCJAP00000069673, METAP1D, BLVRB, LOC100393595, ENSCJAP00000077238
Mixed, incl. Alpha-amino-acid esterase activity, and Peptidase M24A, methionine aminopeptidase, subfamily 1: IYD, LIPM, ENSCJAP00000069673, METAP1D, LOC100393595, ENSCJAP00000077238
Mixed, incl. Biliverdin reductase (NAD(P)+) activity, and Isochorismatase-like: HSD17B11, BLVRA, DHRS13, PECR, ISOC1, BLVRB
Retinol metabolism, and S-formylglutathione hydrolase activity: ALDH1A1, BEST4, RDH8, LOC100402504, RDH10, ALDH8A1, CYP26A1, ESD, CYP27C1, AOX2, AWAT2, RLBP1, ADH7, ADH1A, RDH12, RDH11, SDR16C5, ALDH1A3, RETSAT, F7DXK9_CALJA, ADHFE1, DHRS9, AOX1, ADH4, RPE65, DHRS3, ALDH1A2, RDH5, CLDN19, ADH5-2, ADH5, ENSCJAP00000071918, PNPLA4, BCO1, LRAT, ADH1C, ADH1B
Retinol metabolism: ALDH1A1, RDH8, LOC100402504, RDH10, ALDH8A1, CYP26A1, ESD, CYP27C1, AOX2, AWAT2, ADH7, ADH1A, RDH12, RDH11, SDR16C5, ALDH1A3, RETSAT, F7DXK9_CALJA, ADHFE1, DHRS9, AOX1, ADH4, DHRS3, ALDH1A2, ADH5-2, ADH5, ENSCJAP00000071918, PNPLA4, BCO1, ADH1C, ADH1B
Retinol metabolism: ALDH1A1, RDH8, LOC100402504, RDH10, CYP26A1, CYP27C1, AOX2, AWAT2, ADH7, ADH1A, RDH12, RDH11, SDR16C5, ALDH1A3, RETSAT, DHRS9, AOX1, DHRS3, ALDH1A2, PNPLA4, BCO1
Retinol metabolism: ALDH1A1, RDH8, RDH10, CYP26A1, AOX2, ADH7, ADH1A, RDH12, RDH11, ALDH1A3, AOX1, ALDH1A2, BCO1
Aldehyde oxidase, and Retinoic acid biosynthetic process: ALDH1A1, RDH10, CYP26A1, AOX2, RDH11, ALDH1A3, AOX1, ALDH1A2
The retinoid cycle in cones (daylight vision), and 9-cis-retinoic acid metabolic process: LOC100402504, AWAT2, RETSAT, DHRS9, DHRS3
Formaldehyde catabolic process, and Alcohol dehydrogenase (NAD+) activity: ALDH8A1, ESD, F7DXK9_CALJA, ADHFE1, ADH4, ADH5-2, ADH5, ENSCJAP00000071918, ADH1C, ADH1B
Formaldehyde catabolic process: ESD, F7DXK9_CALJA, ADH5-2, ADH5, ADH1C
Vitamin A metabolic process, and Bestrophin: BEST4, RLBP1, RPE65, RDH5, CLDN19, LRAT
Mixed, incl. Vitamin E, and Protein FAM13: RDH14, FAM13C, TTPAL, SDR9C7, ENSCJAP00000068918, RBP2, ENSCJAP00000074965
Translation elongation factor activity, and Regulation of ectoderm development: F7GKK0_CALJA, EEF1B2, EEF1G, EEF1D, EEF1A1, F7IGD4_CALJA, F7HA27_CALJA, VARS1, F7HYT0_CALJA, F7ICT5_CALJA, ENSCJAP00000052577, TPT1, ENSCJAP00000054716, ENSCJAP00000056330, ENSCJAP00000056585, ENSCJAP00000058215, ENSCJAP00000060363, ENSCJAP00000060546, ENSCJAP00000066781, EEF1A2, ENSCJAP00000076652, ENSCJAP00000076788, ENSCJAP00000077574
Mixed, incl. Steroid biosynthesis, and Steroid hydroxylase activity: SULT2B1, EBP, TM7SF2, HSD17B7, LBR, CYP46A1, SIGMAR1, MSMO1, CYP27A1, DHCR7, SQLE, POR, CYP51A1, CYP2F1, DHCR24, RGS22, CYP2W1, SOAT2, F7B0K7_CALJA, CYP4V2, FAXDC2, ERG28, CYP11B1, CH25H, FDFT1, SOAT1, STS, NSDHL, SC5D, LOC100389654, CCDC160, FDXR, SDR42E1, CYP11A1, ENSCJAP00000070024, ENSCJAP00000070784, ENSCJAP00000070799, CYB5R3, LIPA, CYP7B1, ENSCJAP00000072215, CYB5RL, HLX, CYP39A1, LOC100392617, CYP4F12, ENSCJAP00000074054, CYP7A1, LOC100403393, CYP4F22, ENSCJAP00000078413
Steroid biosynthesis, and Sterol catabolic process: SULT2B1, EBP, TM7SF2, HSD17B7, LBR, CYP46A1, SIGMAR1, MSMO1, CYP27A1, DHCR7, SQLE, CYP51A1, DHCR24, RGS22, SOAT2, FAXDC2, ERG28, CH25H, FDFT1, SOAT1, STS, NSDHL, SC5D, LOC100389654, CCDC160, SDR42E1, ENSCJAP00000070784, LIPA, CYP7B1, CYP39A1, ENSCJAP00000074054, CYP7A1, ENSCJAP00000078413
